Alpha-ribazole biosynthesis in Alteromonas confluentis

Class: Nucleoside biosynthesis. Proteins placed by automatic annotation (unreviewed entries).

Sub-pathway: alpha-ribazole from 5,6-dimethylbenzimidazole
Step 1 of 2: nicotinate-nucleotide--dimethylbenzimidazole phosphoribosyltransferase (EC 2.4.2.21). Genes: cobT (BFC18_05005, A0A1E7ZF29)
  5,6-dimethylbenzimidazole + nicotinate beta-D-ribonucleotide = alpha-ribazole 5'-phosphate + nicotinate + H(+) [RHEA:11196]
